Organism: Arabidopsis thaliana
Source: MapMan bin assignment (Mercator4 X4, Ensembl Plants 39)

Genes assigned to this bin (2):
- COX19-2 (cytochrome c oxidase 19-2)
- COX19-1 (cytochrome c oxidase 19-1)

MapMan bin: Cellular respiration > oxidative phosphorylation > cytochrome c oxidase complex > assembly > COX19 component
Identifier: 2.4.5.2.7
Parent bin: Cellular respiration > oxidative phosphorylation > cytochrome c oxidase complex > assembly
